Pag.B16G000350.8.v3.1
Organism: Populus alba x Populus glandulosa

Ligands in cell-cell communication lists:
- Pag.A14G000881.3.v3.1: listed by PlantPhoneDB; from orthologs
- Pag.A14G000881.5.v3.1: listed by PlantPhoneDB; from orthologs